One subsystem of EMBL GEMs Roseimaritima ulvae DSM 25454, a genome-scale metabolic model of Roseimaritima ulvae DSM 25454: 4 reactions and 4 genes.
The model file names no subsystems; reactions are grouped by the subsystem or pathway that their identifiers have in BiGG, VMH, KEGG or MetaCyc, so a group may be only a fragment of its pathway.

- L-2-Amino-3-oxobutanoate + CoA → Acetyl-CoA + Glycine in the cytosol. Glycine C acetyltransferase  irreversible (EC 2.3.1.37), encoded by WP_068142546.1.
- L-Homoserine + NAD+ ⇌ L-Aspartate 4-semialdehyde + H+ + NADH in the cytosol. HSDx (EC 1.1.1.3), encoded by WP_068141618.1.
- L-Allo-threonine → Acetaldehyde + Glycine in the cytosol. L-allo-Threonine Aldolase (EC 4.1.2.5), encoded by WP_068132485.1 or WP_068137368.1.
- L-Threonine → Acetaldehyde + Glycine in the cytosol. Threonine aldolase (EC 4.1.2.5), encoded by WP_068132485.1 or WP_068137368.1.

Subsystem: Glycine, serine, alanine, and threonine metabolism